A KEGG organism pathway
Organism: Macrotis lagotis (bilby) (Eukaryotes > Animals > Mammals > other Metatheria)
Projected from a reference pathway through KEGG orthologs, so not all of it need apply to this organism.
Only part of this genome's gene assignments is listed here.

[Reactions]
- Phenylpyruvate <=> L-Phenylalanine. L-Phenylalanine + 2-Oxoglutarate <=> Phenylpyruvate + L-Glutamate (R00694, EC 2.6.1.1, 2.6.1.5). Catalysed by tyrosine aminotransferase: TAT (141497190); aspartate aminotransferase, cytoplasmic: GOT1L1 (141514301), 141514983, GOT1 (141521062); aspartate aminotransferase, mitochondrial: GOT2 (141496594), 141497476.
- Phenylacetaldehyde <=> Phenylacetic acid. Phenylacetaldehyde + NAD+ + H2O <=> Phenylacetic acid + NADH + H+ (R02536, EC 1.2.1.5). Catalysed by aldehyde dehydrogenase (NAD(P)+): ALDH3A1 (141488840), ALDH3B1 (141518672), 141518675.
- Phenylacetaldehyde <=> Phenylacetic acid. Phenylacetaldehyde + NADP+ + H2O <=> Phenylacetic acid + NADPH + H+ (R02537, EC 1.2.1.5). Catalysed by aldehyde dehydrogenase (NAD(P)+): ALDH3A1, ALDH3B1, 141518675.
- Phenylpyruvate <=> 2-Hydroxy-3-phenylpropenoate (R01378, EC 5.3.2.1). Catalysed by phenylpyruvate tautomerase: MIF (141497206).
- L-Phenylalanine => Phenylpyruvate. L-Phenylalanine + H2O + Oxygen <=> Phenylpyruvate + Ammonia + Hydrogen peroxide (R00689, EC 1.4.3.2). Catalysed by L-amino-acid oxidase: 141510878.
- L-Phenylalanine => Phenethylamine. L-Phenylalanine <=> Phenethylamine + CO2 (R00699, EC 4.1.1.28). Catalysed by aromatic-L-amino-acid/L-tryptophan decarboxylase: DDC (141496121).
- Phenethylamine <=> Phenylacetaldehyde. Phenethylamine + Oxygen + H2O <=> Phenylacetaldehyde + Ammonia + Hydrogen peroxide (R02613, EC 1.4.3.21, 1.4.3.4). Catalysed by monoamine oxidase: 141506931, MAOA (141506932); primary-amine oxidase: 141513714, AOC2 (141513718).
- L-Phenylalanine => L-Tyrosine. Tetrahydrobiopterin + L-Phenylalanine + Oxygen <=> Dihydrobiopterin + L-Tyrosine + H2O (R01795, EC 1.14.16.1). Catalysed by phenylalanine-4-hydroxylase: PAH (141515283).

Name of this pathway: Phenylalanine metabolism - Macrotis lagotis (bilby)
KEGG pathway mlao00360
Class: Metabolism > Amino acid metabolism
